# Phenylalanine metabolism - Mycolicibacterium tokaiense
KEGG pathway mty00360
Organism: Mycolicibacterium tokaiense (Prokaryotes > Bacteria > Actinomycetota > Mycolicibacterium)
Derived from the reference map by orthology, which does not show that the pathway is active here.
Class: Metabolism > Amino acid metabolism

Trans-cinnamate degradation, trans-cinnamate => acetyl-CoA (module M00545, partly present)
1. trans-Cinnamate => cis-3-(3-Carboxyethenyl)-3,5-cyclohexadiene-1,2-diol. trans-Cinnamate + Oxygen + NADH + H+ <=> cis-3-(3-Carboxyethenyl)-3,5-cyclohexadiene-1,2-diol + NAD+ (R06783, EC 1.14.12.19). Catalysed by 3-phenylpropionate/trans-cinnamate dioxygenase ferredoxin reductase component: MTOK_00580, MTOK_32290; 3-phenylpropionate/trans-cinnamate dioxygenase ferredoxin component: MTOK_32310.
2. cis-3-(3-Carboxyethenyl)-3,5-cyclohexadiene-1,2-diol => trans-2,3-Dihydroxycinnamate. Reaction R06785. No gene is listed for this step.
3. From the substrate of step 1: trans-Cinnamate => trans-3-Hydroxycinnamate. Reaction R06781. No gene is listed for this step.
4. trans-3-Hydroxycinnamate => trans-2,3-Dihydroxycinnamate. trans-3-Hydroxycinnamate + Oxygen + NADH + H+ <=> trans-2,3-Dihydroxycinnamate + H2O + NAD+ (R06787, EC 1.14.13.127). Catalysed by 3-(3-hydroxy-phenyl)propionate hydroxylase: mhpA_1 (MTOK_37030).
5. trans-2,3-Dihydroxycinnamate => 2-Hydroxy-6-ketononatrienedioate. Reaction R06788. No gene is listed for this step.
6. 2-Hydroxy-6-ketononatrienedioate => 2-Hydroxy-2,4-pentadienoate. Reaction R06789. No gene is listed for this step.
7. 2-Hydroxy-2,4-pentadienoate => 4-Hydroxy-2-oxopentanoate. 2-Hydroxy-2,4-pentadienoate + H2O <=> 4-Hydroxy-2-oxopentanoate (R02601, EC 4.2.1.80). Catalysed by 2-keto-4-pentenoate hydratase: MTOK_22740.
8. 4-Hydroxy-2-oxopentanoate => Acetaldehyde. Acetaldehyde + Pyruvate <=> 4-Hydroxy-2-oxopentanoate (R00750, EC 4.1.3.39). Catalysed by 4-hydroxy 2-oxovalerate aldolase: MTOK_07660, bphI-2 (MTOK_22760).
9. Acetaldehyde <=> Acetyl-CoA. Acetaldehyde + CoA + NAD+ <=> Acetyl-CoA + NADH + H+ (R00228, EC 1.2.1.10). Catalysed by acetaldehyde dehydrogenase: MTOK_07650, mhpF (MTOK_22750).

Further reactions
2-(1,2-Epoxy-1,2-dihydrophenyl)acetyl-CoA <=> 2-Oxepin-2(3H)-ylideneacetyl-CoA (R09837, EC 5.3.3.18). Catalysed by 2-(1,2-epoxy-1,2-dihydrophenyl)acetyl-CoA isomerase: MTOK_55770.
3-Oxo-5,6-dehydrosuberyl-CoA => 5-Carboxy-2-pentenoyl-CoA. 3-Oxo-5,6-dehydrosuberyl-CoA + CoA <=> 5-Carboxy-2-pentenoyl-CoA + Acetyl-CoA (R09839, EC 2.3.1.223). Catalysed by 2-(1,2-epoxy-1,2-dihydrophenyl)acetyl-CoA isomerase: MTOK_55770.
5-Carboxy-2-pentenoyl-CoA => (3S)-3-Hydroxyadipyl-CoA. 5-Carboxy-2-pentenoyl-CoA + H2O <=> (3S)-3-Hydroxyadipyl-CoA (R06942, EC 4.2.1.17). Catalysed by enoyl-CoA hydratase: echA8 (MTOK_05510), echA17 (MTOK_38900), MTOK_44580, echA14 (MTOK_60920).
(3S)-3-Hydroxyadipyl-CoA => 3-Oxoadipyl-CoA. (3S)-3-Hydroxyadipyl-CoA + NAD+ <=> 3-Oxoadipyl-CoA + NADH + H+ (R06941, EC 1.1.1.157). Catalysed by 3-hydroxybutyryl-CoA dehydrogenase: fadB3 (MTOK_12630), MTOK_29290, MTOK_43200, MTOK_43830, MTOK_52490.
3-(3-Hydroxyphenyl)propanoic acid => 3-(2,3-Dihydroxyphenyl)propanoate. 3-(3-Hydroxyphenyl)propanoic acid + Oxygen + NADH + H+ <=> 3-(2,3-Dihydroxyphenyl)propanoate + H2O + NAD+ (R06786, EC 1.14.13.127). Catalysed by 3-(3-hydroxy-phenyl)propionate hydroxylase: mhpA_1.
Phenylpropanoate => cis-3-(Carboxy-ethyl)-3,5-cyclo-hexadiene-1,2-diol. Phenylpropanoate + Oxygen + NADH + H+ <=> cis-3-(Carboxy-ethyl)-3,5-cyclo-hexadiene-1,2-diol + NAD+ (R06782, EC 1.14.12.19). Catalysed by 3-phenylpropionate/trans-cinnamate dioxygenase ferredoxin reductase component: MTOK_00580, MTOK_32290; 3-phenylpropionate/trans-cinnamate dioxygenase ferredoxin component: MTOK_32310.
Phenylacetyl-CoA => Phenylacetic acid. Phenylacetyl-CoA + H2O <=> Phenylacetic acid + CoA (R09840, EC 3.1.2.-). Catalysed by acyl-CoA thioesterase: MTOK_09560.
Phenylpyruvate <=> L-Phenylalanine. L-Phenylalanine + 2-Oxoglutarate <=> Phenylpyruvate + L-Glutamate (R00694, EC 2.6.1.9). Catalysed by histidinol-phosphate aminotransferase: pat (MTOK_18650), MTOK_41050, hisC (MTOK_45330).
D-Phenylalanine => Phenylpyruvate. D-Phenylalanine + H2O + Quinone <=> Phenylpyruvate + Ammonia + Hydroquinone (R01374, EC 1.4.5.1). Catalysed by D-amino-acid dehydrogenase: MTOK_25780.
2-Phenylacetamide => Phenylacetic acid. 2-Phenylacetamide + H2O <=> Phenylacetic acid + Ammonia (R02540, EC 3.5.1.4). Catalysed by amidase: amiB2 (MTOK_02520), MTOK_13890, MTOK_37230, amiC (MTOK_40260), MTOK_47760.
L-Phenylalanine => 2-Phenylacetamide. L-Phenylalanine + Oxygen <=> 2-Phenylacetamide + CO2 (R00698, EC 1.11.1.21). Catalysed by catalase-peroxidase: katG2 (MTOK_47570).
Phenethylamine <=> Phenylacetaldehyde. Phenethylamine + Oxygen + H2O <=> Phenylacetaldehyde + Ammonia + Hydrogen peroxide (R02613, EC 1.4.3.21, 1.4.3.4). Catalysed by monoamine oxidase: MTOK_19220, aofH_2 (MTOK_37160), aofH_3 (MTOK_59370); primary-amine oxidase: MTOK_40310, MTOK_53120.
Phenylethyl alcohol <=> Phenylacetaldehyde. Phenylethyl alcohol + NAD+ <=> Phenylacetaldehyde + NADH + H+ (R02611, EC 1.1.1.90). Catalysed by aryl-alcohol dehydrogenase: MTOK_38070.
